Pyridoxine 5'-phosphate biosynthesis in Sphaerisporangium album

Class: Cofactor biosynthesis. Proteins placed by automatic annotation (unreviewed entries).

Sub-pathway: pyridoxine 5'-phosphate from D-erythrose 4-phosphate
Step 3 of 5: phosphoserine transaminase (EC 2.6.1.52). Genes: serC (DQ384_09810, A0A367FN44)
  O-phospho-L-serine + 2-oxoglutarate = 3-phosphooxypyruvate + L-glutamate [RHEA:14329]
  4-(phosphooxy)-L-threonine + 2-oxoglutarate = (R)-3-hydroxy-2-oxo-4-phosphooxybutanoate + L-glutamate [RHEA:16573]
